[NiFe] hydrogenase maturation in Rhodopseudomonas faecalis

Class: Protein modification. Proteins placed by automatic annotation (unreviewed entries).

Member. Genes: BJ122_11036 (A0A318TSR8)
  C-terminal L-cysteinyl-[HypE protein] + carbamoyl phosphate + ATP + H2O = C-terminal S-carboxamide-L-cysteinyl-[HypE protein] + AMP + phosphate + diphosphate + H(+) [RHEA:55636]
